Pyruvate metabolism in uncultured Gardnerella sp.
Subsystem of 293424.7 (emmamglass/bacterialvaginosis_interactions), a genome-scale metabolic model of uncultured Gardnerella sp.. It holds 4 reactions and 4 genes.
The model file names no subsystems; reactions are grouped by the subsystem or pathway that their identifiers have in BiGG, VMH, KEGG or MetaCyc, so a group may be only a fragment of its pathway.
Identifiers like gva:HMPREF0424_0607 are KEGG genes, often of other species, which seem to stand in for this genome's matching genes.

1. NTP:pyruvate O2-phosphotransferase (rxn01667_c), EC 2.7.1.40
   NTP + Pyruvate <-> NDP + Phosphoenolpyruvate + H+  (cytosol)
   Genes: gva:HMPREF0424_0607

2. Phosphoenolpyruvate Carboxylase (rxn32421_c), EC 4.1.1.31
   H2O + CO2 + Phosphoenolpyruvate <-> Oxaloacetate + Phosphate + H+  (cytosol)
   Genes: gva:HMPREF0424_0018

3. Glyoxalase Ii (rxn33079_c), EC 3.1.2.6
   (R)-S-Lactoylglutathione + H2O <-> GSH + D-Lactate + H+  (cytosol)
   Genes: vpa:VP2295

4. Pyruvate Formate Lyase (rxn34258_c), EC 2.3.1.54
   CoA + Pyruvate <-> Acetyl-CoA + Formate  (cytosol)
   Genes: gvg:HMPREF0421_20633